# Multi-process regulation > phosphatidylinositol and inositol phosphate system > degradation > SAC phosphoinositide phosphatase activities

Organism: Cenchrus purpureus
Source: MapMan bin assignment (PLAZA 5.0)

Multi-process regulation > phosphatidylinositol and inositol phosphate system > degradation > SAC phosphoinositide phosphatase activities > SAC-group-I phosphoinositide 3,5-phosphatase (9):
- GWHGAORA025531
- GWHGAORA017873
- GWHGAORA016978
- GWHGAORA026467
- GWHGAORA035487
- GWHGAORA053259
- GWHGAORA035490
- GWHGAORA061042
- GWHGAORA013859

Multi-process regulation > phosphatidylinositol and inositol phosphate system > degradation > SAC phosphoinositide phosphatase activities > SAC-group-II  phosphoinositide 3-/4-phosphatase (6):
- GWHGAORA013859
- GWHGAORA038050
- GWHGAORA003103
- GWHGAORA059408
- GWHGAORA017873
- GWHGAORA024000

Multi-process regulation > phosphatidylinositol and inositol phosphate system > degradation > SAC phosphoinositide phosphatase activities > SAC-group-III phosphoinositide phosphatase (2):
GWHGAORA024974, GWHGAORA060399

Identifier: 27.5.2.7
Parent bin: Multi-process regulation > phosphatidylinositol and inositol phosphate system > degradation
Child terms with annotated genes: Multi-process regulation > phosphatidylinositol and inositol phosphate system > degradation > SAC phosphoinositide phosphatase activities > SAC-group-I phosphoinositide 3,5-phosphatase (9); Multi-process regulation > phosphatidylinositol and inositol phosphate system > degradation > SAC phosphoinositide phosphatase activities > SAC-group-II  phosphoinositide 3-/4-phosphatase (6); Multi-process regulation > phosphatidylinositol and inositol phosphate system > degradation > SAC phosphoinositide phosphatase activities > SAC-group-III phosphoinositide phosphatase (2)
